AGORA2 Bifidobacterium adolescentis ERR2230153: Vitamin B2 metabolism
Organism: Bifidobacterium adolescentis ERR2230153
5 reactions and 4 genes.

reaction | equation | compartment | EC | gene rule | PMID
diaminohydroxyphosphoribosylaminopyrimidine deaminase | 2,5-Diamino-6-hydroxy-4-(5-phosphoribosylamino)-pyrimidine + H2O + H+ => 5-Amino-6-(5-phosphoribosylamino)uracil + Ammonium | cytosol | 3.5.4.26 | ERR2230153.contigs.RAST.CDS.1177 and ERR2230153.contigs.RAST.CDS.1177 | -
5-amino-6-(5-phosphoribosylamino)uracil reductase | 5-Amino-6-(5-phosphoribosylamino)uracil + H+ + NADPH => 5-Amino-6-(5-phosphoribitylamino)uracil + NADP+ | cytosol | 1.1.1.193 | ERR2230153.contigs.RAST.CDS.1177 | -
GTP diphosphokinase | ATP + GTP => AMP + Guanosine 3-diphosphate 5-triphosphate + H+ | cytosol | 2.7.6.5 | ERR2230153.contigs.RAST.CDS.932 or ERR2230153.contigs.RAST.CDS.902 | -
Riboflavin Kinase | ATP + Riboflavin => ADP + FMN + H+ | cytosol | 2.7.1.26 | ERR2230153.contigs.RAST.CDS.1115 and ERR2230153.contigs.RAST.CDS.1115 | -
FMN Adenylyltransferase | ATP + FMN + H+ => FAD + Diphosphate | cytosol | 2.7.7.2 | ERR2230153.contigs.RAST.CDS.1115 and ERR2230153.contigs.RAST.CDS.1115 | -

Genes: ERR2230153.contigs.RAST.CDS.1177, ERR2230153.contigs.RAST.CDS.1115, ERR2230153.contigs.RAST.CDS.932, ERR2230153.contigs.RAST.CDS.902